Lipoprotein biosynthesis (diacylglyceryl transfer) in Pseudotabrizicola alkalilacus

Class: Protein modification. Proteins placed by automatic annotation (unreviewed entries).

Member: phosphatidylglycerol--prolipoprotein diacylglyceryl transferase (EC 2.5.1.145). Genes: lgt (D1012_05960, A0A411Z5M5)
  L-cysteinyl-[prolipoprotein] + a 1,2-diacyl-sn-glycero-3-phospho-(1'-sn-glycerol) = an S-1,2-diacyl-sn-glyceryl-L-cysteinyl-[prolipoprotein] + sn-glycerol 1-phosphate + H(+) [RHEA:56712]
